Prephenate biosynthesis in Pseudomonas anguilliseptica

Class: Metabolic intermediate biosynthesis. Proteins placed by automatic annotation (unreviewed entries).

Sub-pathway: prephenate from chorismate
Step 1 of 1: chorismate mutase (EC 5.4.99.5); prephenate dehydratase (EC 4.2.1.51). Genes: SAMN05421553_4809 (A0A1H5IVV7)
  chorismate = prephenate [RHEA:13897]
  prephenate + H(+) = 3-phenylpyruvate + CO2 + H2O [RHEA:21648]
